Glycerophospholipid metabolism in Planobispora longispora

Class: Membrane lipid metabolism. Proteins placed by automatic annotation (unreviewed entries).

Member: glycerol-3-phosphate dehydrogenase [NAD(P)(+)] (EC 1.1.1.94); glycerol-3-phosphate dehydrogenase (NAD(+)) (EC 1.1.1.8). Genes: gpsA (Plo01_50920, A0A8J3W7J0)
  sn-glycerol 3-phosphate + NAD(+) = dihydroxyacetone phosphate + NADH + H(+) [RHEA:11092]
  sn-glycerol 3-phosphate + NADP(+) = dihydroxyacetone phosphate + NADPH + H(+) [RHEA:11096]
